A KEGG organism pathway
Organism: Burkholderia humptydooensis FDAARGOS_899 (Prokaryotes > Bacteria > Betaproteobacteria > Burkholderia)
Projected from a reference pathway through KEGG orthologs, so not all of it need apply to this organism.

Reaction sequence 1:
1) L-Glutamate => gamma-L-Glutamyl-L-cysteine. ATP + L-Glutamate + L-Cysteine <=> ADP + Orthophosphate + gamma-L-Glutamyl-L-cysteine (R00894, EC 6.3.2.2). Catalysed by glutamate---cysteine ligase: I6G56_02000, gshA (I6G56_03625); glutamate---cysteine ligase / carboxylate-amine ligase: I6G56_01500.
2) gamma-L-Glutamyl-L-cysteine => Glutathione. ATP + gamma-L-Glutamyl-L-cysteine + Glycine <=> ADP + Orthophosphate + Glutathione (R00497, EC 6.3.2.3). Catalysed by glutathione synthase: gshB (I6G56_03630).

Further reactions:
  5-Oxoproline => L-Glutamate. ATP + 5-Oxoproline + 2 H2O <=> ADP + Orthophosphate + L-Glutamate (R00251, EC 3.5.2.9). Catalysed by 5-oxoprolinase (ATP-hydrolysing) subunit A: pxpA (I6G56_02675), pxpA (I6G56_30110); 5-oxoprolinase (ATP-hydrolysing) subunit B: pxpB (I6G56_02685); 5-oxoprolinase (ATP-hydrolysing) subunit C: I6G56_02680.
  NADPH + Glutathione disulfide => NADP+ + Glutathione. 2 Glutathione + NADP+ <=> Glutathione disulfide + NADPH + H+ (R00115, EC 1.8.1.7). Catalysed by glutathione reductase (NADPH): gor (I6G56_02965).
  Glutathione => Glutathione disulfide. Hydrogen peroxide + 2 Glutathione <=> Glutathione disulfide + 2 H2O (R00274, EC 1.11.1.9). Catalysed by glutathione peroxidase: I6G56_13120.
  Glutathione => Cys-Gly + L-Glutamate. Glutathione + H2O <=> Cys-Gly + L-Glutamate (R00494, EC 3.4.19.13). Catalysed by gamma-glutamyltranspeptidase / glutathione hydrolase: ggt (I6G56_03520), I6G56_04660, ggt (I6G56_21610).
  Cys-Gly => Glycine + L-Cysteine. Cys-Gly + H2O <=> L-Cysteine + Glycine (R00899, EC 3.4.11.1, 3.4.11.2). Catalysed by leucyl aminopeptidase: I6G56_05890; aminopeptidase N: pepN (I6G56_15340), I6G56_18365.
  Glutathione + L-Amino acid => (5-L-Glutamyl)-L-amino acid + Cys-Gly. Glutathione + L-Amino acid <=> Cys-Gly + (5-L-Glutamyl)-L-amino acid (R01262, EC 2.3.2.2). Catalysed by gamma-glutamyltranspeptidase / glutathione hydrolase: ggt, I6G56_04660.
  RX + Glutathione => R-S-Glutathione. RX + Glutathione <=> Halide + R-S-Glutathione (R03522, EC 2.5.1.18). Catalysed by glutathione S-transferase: I6G56_02710, I6G56_03155, I6G56_07250, I6G56_14130, I6G56_20730, I6G56_21060, I6G56_24835, I6G56_27830.
  R-S-Glutathione => R-S-Cysteinylglycine + L-Glutamate. R-S-Glutathione + H2O <=> R-S-Cysteinylglycine + L-Glutamate (R03916, EC 2.3.2.2). Catalysed by gamma-glutamyltranspeptidase / glutathione hydrolase: ggt, I6G56_04660.
  R-S-Cysteinylglycine => S-Substituted L-cysteine + Glycine. R-S-Cysteinylglycine + H2O <=> S-Substituted L-cysteine + Glycine (R04951, EC 3.4.11.1, 3.4.11.2). Catalysed by leucyl aminopeptidase: I6G56_05890; aminopeptidase N: pepN, I6G56_18365.
  Glutathione <=> Cys-Gly + 5-Oxoproline (R11861, EC 4.3.2.7). Catalysed by glutathione-specific gamma-glutamylcyclotransferase: I6G56_04550.
  Glutathione => Glutathione disulfide. 2 Glutathione + ROOH <=> Glutathione disulfide + H2O + ROH (R12578, EC 1.11.1.27). Catalysed by glutaredoxin/glutathione-dependent peroxiredoxin: I6G56_17915.
  NADP+ => NADPH. Isocitrate + NADP+ <=> 2-Oxoglutarate + CO2 + NADPH + H+ (R00267, EC 1.1.1.42). Catalysed by isocitrate dehydrogenase: icd (I6G56_05575).
  NADP+ => NADPH. 6-Phospho-D-gluconate + NADP+ <=> D-Ribulose 5-phosphate + CO2 + NADPH + H+ (R01528, EC 1.1.1.44). Catalysed by 6-phosphogluconate dehydrogenase: gndA (I6G56_31760).
  NADP+ => NADPH. beta-D-Glucose 6-phosphate + NADP+ <=> D-Glucono-1,5-lactone 6-phosphate + NADPH + H+ (R02736, EC 1.1.1.363, 1.1.1.49). Catalysed by glucose-6-phosphate 1-dehydrogenase: zwf (I6G56_00405), zwf (I6G56_15615).
  Putrescine => Spermidine. S-Adenosylmethioninamine + Putrescine <=> 5'-Methylthioadenosine + Spermidine (R01920, EC 2.5.1.16). Catalysed by spermidine synthase: speE (I6G56_17435), I6G56_22170.
  Cadaverine => Aminopropylcadaverine. S-Adenosylmethioninamine + Cadaverine <=> 5'-Methylthioadenosine + Aminopropylcadaverine (R08359, EC 2.5.1.16). Catalysed by spermidine synthase: speE, I6G56_22170.

Other genes on the map:
  I6G56_17130: glutathione S-transferase N-terminal domain-containing protein
  I6G56_29625: glutathione S-transferase N-terminal domain-containing protein

The pathway described above: Glutathione metabolism - Burkholderia humptydooensis FDAARGOS_899
KEGG pathway bhg00480
Class: Metabolism > Metabolism of other amino acids

Modules complete in this genome:
  Glutathione biosynthesis, glutamate => glutathione (M00118)
